L-valine biosynthesis in Cadophora malorum

Class: Amino-acid biosynthesis. Proteins placed by automatic annotation (unreviewed entries).

Sub-pathway: L-valine from pyruvate
Step 1 of 4: acetolactate synthase (EC 2.2.1.6). Genes: ILV2_1 (IFR04_007222, A0A8H7TDJ7)
  2 pyruvate + H(+) = (2S)-2-acetolactate + CO2 [RHEA:25249]
Step 2 of 4: ketol-acid reductoisomerase (NADP(+)) (EC 1.1.1.86); ketol-acid reductoisomerase [NAD(P)(+)] (EC 1.1.1.383). Genes: ILV2_2 (IFR04_003838, A0A8H7WDX7)
  (2R)-2,3-dihydroxy-3-methylbutanoate + NADP(+) = (2S)-2-acetolactate + NADPH + H(+) [RHEA:22068]
  (2R,3R)-2,3-dihydroxy-3-methylpentanoate + NADP(+) = (S)-2-ethyl-2-hydroxy-3-oxobutanoate + NADPH + H(+) [RHEA:13493]
Step 3 of 4: dihydroxy-acid dehydratase (EC 4.2.1.9). Genes: IFR04_004165 (A0A8H7WD75)
  (2R)-2,3-dihydroxy-3-methylbutanoate = 3-methyl-2-oxobutanoate + H2O [RHEA:24809]
  (2R,3R)-2,3-dihydroxy-3-methylpentanoate = (S)-3-methyl-2-oxopentanoate + H2O [RHEA:27694]
Step 3 of 4: dihydroxy-acid dehydratase (EC 4.2.1.9). Genes: IFR04_011933 (A0A8H7W2N6)
  (2R,3R)-2,3-dihydroxy-3-methylpentanoate = (S)-3-methyl-2-oxopentanoate + H2O [RHEA:27694]
  (2R)-2,3-dihydroxy-3-methylbutanoate = 3-methyl-2-oxobutanoate + H2O [RHEA:24809]

Not placed at a step:
Other members. Genes: ILV6 (IFR04_002402, A0A8H8BUU4)
